Organism: Panicum hallii
Source: MapMan bin assignment (PLAZA 5.0)

Genes assigned to this bin (3):
- Pahal.1G298800
- Pahal.2G118200
- Pahal.9G014900

MapMan bin: RNA processing > pre-mRNA splicing > U2-type-intron-specific major spliceosome > U1 small nuclear ribonucleoprotein particle (snRNP) > accessory protein activities > pre-mRNA-processing protein (LUC7)
Identifier: 16.2.1.1.5.2
Parent bin: RNA processing > pre-mRNA splicing > U2-type-intron-specific major spliceosome > U1 small nuclear ribonucleoprotein particle (snRNP) > accessory protein activities
